Organism: Chromochloris zofingiensis
Source: CzofingiensisCyc enzyme list, placed on PMN pathways by enzyme name (computationally predicted pathway/genome database)

Steps:
1. an acetoacetyl-[acp] + NADPH + H+ => a (3R)-3-hydroxybutanoyl-[acp] + NADP+ (EC 1.1.1.100)
   no enzyme is linked to this step in the database
2. a (3R)-3-hydroxybutanoyl-[acp] => H2O + a (2E)-but-2-enoyl-[acp] (EC 4.2.1.59)
   no enzyme is linked to this step in the database
3. a (2E)-but-2-enoyl-[acp] + NADH + H+ => a butanoyl-[acp] + NAD+ (EC 1.3.1.9)
   no enzyme is linked to this step in the database
4. a butanoyl-[acp] + a malonyl-[acp] + H+ => a 3-oxohexanoyl-[acp] + CO2 + a soluble [acyl-carrier protein] (EC 2.3.1.179, 2.3.1.41)
   no enzyme is linked to this step in the database
5. a 3-oxohexanoyl-[acp] + NADPH + H+ => a (3R)-3-hydroxyhexanoyl-[acp] + NADP+ (EC 1.1.1.100)
   no enzyme is linked to this step in the database
6. a (3R)-3-hydroxyhexanoyl-[acp] => a (2E)-hex-2-enoyl-[acp] + H2O (EC 4.2.1.59)
   no enzyme is linked to this step in the database
7. a (2E)-hex-2-enoyl-[acp] + NADH + H+ => a hexanoyl-[acp] + NAD+ (EC 1.3.1.9)
   no enzyme is linked to this step in the database
8. a hexanoyl-[acp] + a malonyl-[acp] + H+ => a 3-oxooctanoyl-[acp] + CO2 + a soluble [acyl-carrier protein] (EC 2.3.1.179, 2.3.1.41)
   no enzyme is linked to this step in the database
9. a 3-oxooctanoyl-[acp] + NADPH + H+ => a (3R)-3-hydroxyoctanoyl-[acp] + NADP+ (EC 1.1.1.100)
   no enzyme is linked to this step in the database
10. a (3R)-3-hydroxyoctanoyl-[acp] => a (2E)-oct-2-enoyl-[acp] + H2O (EC 4.2.1.59)
   no enzyme is linked to this step in the database
11. a (2E)-oct-2-enoyl-[acp] + NADH + H+ => an octanoyl-[acp] + NAD+ (EC 1.3.1.9)
   no enzyme is linked to this step in the database
12. an octanoyl-[acp] + a malonyl-[acp] + H+ => a 3-oxodecanoyl-[acp] + CO2 + a soluble [acyl-carrier protein] (EC 2.3.1.179, 2.3.1.41)
   no enzyme is linked to this step in the database
13. a 3-oxodecanoyl-[acp] + NADPH + H+ => a (3R)-3-hydroxydecanoyl-[acp] + NADP+ (EC 1.1.1.100)
   no enzyme is linked to this step in the database
14. a (3R)-3-hydroxydecanoyl-[acp] => a (2E)-dec-2-enoyl-[acp] + H2O (EC 4.2.1.59)
   no enzyme is linked to this step in the database
15. a (2E)-dec-2-enoyl-[acp] + NADH + H+ => a decanoyl-[acp] + NAD+ (EC 1.3.1.9)
   no enzyme is linked to this step in the database
16. a decanoyl-[acp] + a malonyl-[acp] + H+ => a 3-oxododecanoyl-[acp] + CO2 + a soluble [acyl-carrier protein] (EC 2.3.1.179, 2.3.1.41)
   no enzyme is linked to this step in the database
17. a 3-oxododecanoyl-[acp] + NADPH + H+ => a (3R)-3-hydroxydodecanoyl-[acp] + NADP+ (EC 1.1.1.100)
   no enzyme is linked to this step in the database
18. a (3R)-3-hydroxydodecanoyl-[acp] => a (2E)-dodec-2-enoyl-[acp] + H2O (EC 4.2.1.59)
   no enzyme is linked to this step in the database
19. a (2E)-dodec-2-enoyl-[acp] + NADH + H+ => a dodecanoyl-[acp] + NAD+ (EC 1.3.1.9)
   no enzyme is linked to this step in the database
20. a dodecanoyl-[acp] + a malonyl-[acp] + H+ => a 3-oxotetradecanoyl-[acp] + CO2 + a soluble [acyl-carrier protein] (EC 2.3.1.41, 2.3.1.179)
   no enzyme is linked to this step in the database
21. a 3-oxotetradecanoyl-[acp] + NADPH + H+ => a (3R)-3-hydroxytetradecanoyl-[acp] + NADP+ (EC 1.1.1.100)
   no enzyme is linked to this step in the database
22. a (3R)-3-hydroxytetradecanoyl-[acp] => a (2E)-tetradec-2-enoyl-[acp] + H2O (EC 4.2.1.59)
   no enzyme is linked to this step in the database
23. a (2E)-tetradec-2-enoyl-[acp] + NADH + H+ => a myristoyl-[acp] + NAD+ (EC 1.3.1.9)
   no enzyme is linked to this step in the database
24. a myristoyl-[acp] + a malonyl-[acp] + H+ => a 3-oxohexadecanoyl-[acp] + CO2 + a soluble [acyl-carrier protein] (EC 2.3.1.179, 2.3.1.41)
   no enzyme is linked to this step in the database
25. a 3-oxohexadecanoyl-[acp] + NADPH + H+ => a (3R)-3-hydroxyhexadecanoyl-[acp] + NADP+ (EC 1.1.1.100)
   no enzyme is linked to this step in the database
26. a (3R)-3-hydroxyhexadecanoyl-[acp] => H2O + a (2E)-hexadec-2-enoyl-[acp] (EC 4.2.1.59)
   no enzyme is linked to this step in the database
27. a (2E)-hexadec-2-enoyl-[acp] + NADH + H+ => a palmitoyl-[acp] + NAD+ (EC 1.3.1.9)
   no enzyme is linked to this step in the database
28. a palmitoyl-[acp] + H2O => palmitate + a soluble [acyl-carrier protein] + H+ (EC 3.1.2.14)
   no enzyme is linked to this step in the database
29. palmitate + coenzyme A + ATP => palmitoyl-CoA + diphosphate + AMP (EC 6.2.1.3)
   enzyme: palmitate-CoA ligase, encoded by Cz07g22230, Cz01g36150, Cz11g20120, Cz12g27140, Cz05g30060
30. a dodecanoyl-[acp] + H2O => a soluble [acyl-carrier protein] + laurate + H+ (EC 3.1.2.21)
   no enzyme is linked to this step in the database
   follows step 19
31. laurate + coenzyme A + ATP => lauroyl-CoA + diphosphate + AMP (EC 6.2.1.2, 6.2.1.3)
   no enzyme is linked to this step in the database

Genes (5): Cz07g22230, Cz01g36150, Cz11g20120, Cz12g27140, Cz05g30060

The pathway described above is: palmitate biosynthesis II (bacteria and plants)

Identifier: PWY-5971
Synonyms: palmitate biosynthesis II (bacteria and plant cytoplasm)
Pathway class: Palmitate Biosynthesis
Part of: superpathway of fatty acid biosynthesis II (plant)
Linked pathways: an acetoacetyl-[acp] -> fatty acid biosynthesis initiation I; an octanoyl-[acp] -> lipoate biosynthesis and incorporation I; a (2E)-dec-2-enoyl-[acp] -> (5Z)-dodecenoate biosynthesis I; a (3R)-3-hydroxytetradecanoyl-[acp] -> lipid IVA biosynthesis
Evidence in the reference record: experimental

Summary (from the reference record of this pathway):
Palmitate is one of the most common saturated fatty acids found in animals and plants. It was discovered by Edmond Frémy in 1840 in saponified palm oil, of which it is a major component, and was named "palmitique". Palmitate is synthesized by stepwise condensation of C2 units to a growing acyl chain. Each elongation cycle results in the addition of two carbons to the acyl chain, and consists of four separate reactions. The first step is the condensation of a C2 unit with the nascent [acp]-bound acyl, forming a beta-ketoacyl-[acp] and CO2. This step is followed by reduction to a (3R)-3-hydroxyacyl-[acp], dehydration to a trans-delta2-enoyl-acyl-[acp], and a final reduction to form the elongated fatty acid-[acp]. This chain of event repeats itself several times, until the final product, palmitoyl-[acp], is formed. In plants, condensing enzyme KASI catalyzes the elongation cycle from C4 to C16 carbon length, and uses malonyl-ACP as the donor of C2 units. On the other hand, animals and lower eukaryotes such as yeast use malonyl-CoA as the C2 donor. Palmitoyl-[acp] is further extended to stearoyl-[acp] (see stearate biosynthesis II (bacteria and plants)) by condensing enzyme KASII. Additional specific condensing enzymes are required for further chain elongation to synthesize very long chain fatty acids (see very long chain fatty acid biosynthesis I).
